Organism: Thryothorus ludovicianus. Proteins placed by automatic annotation (unreviewed entries).

Member: trimethyllysine dioxygenase (EC 1.14.11.8). Genes: Tmlhe (THRLUD_R12792, A0A7K7Y1E2)
  N(6),N(6),N(6)-trimethyl-L-lysine + 2-oxoglutarate + O2 = (3S)-3-hydroxy-N(6),N(6),N(6)-trimethyl-L-lysine + succinate + CO2 [RHEA:14181]

Pathway: carnitine biosynthesis (amine and polyamine biosynthesis) in Thryothorus ludovicianus.
